Ribosome - Flavobacterium humidisoli
KEGG pathway fhu03010
Organism: Flavobacterium humidisoli (Prokaryotes > Bacteria > Bacteroidota > Flavobacterium)
Genes are placed on KEGG's reference pathway by orthology. The organism may not use every step.
Class: Genetic Information Processing > Translation

Genes:
- M0M44_00120: 16S ribosomal RNA [K01977]
- M0M44_02700: 16S ribosomal RNA [K01977]
- M0M44_02725: 16S ribosomal RNA [K01977]
- M0M44_10340: 16S ribosomal RNA [K01977]
- M0M44_18095: 16S ribosomal RNA [K01977]
- M0M44_18795: 16S ribosomal RNA [K01977]
- M0M44_10355: 23S ribosomal RNA [K01980]
- M0M44_18780: 23S ribosomal RNA [K01980]
- rrf (M0M44_00100): 5S ribosomal RNA [K01985]
- rrf (M0M44_02680): 5S ribosomal RNA [K01985]
- rrf (M0M44_02705): 5S ribosomal RNA [K01985]
- rrf (M0M44_10360): 5S ribosomal RNA [K01985]
- rrf (M0M44_18075): 5S ribosomal RNA [K01985]
- rrf (M0M44_18775): 5S ribosomal RNA [K01985]
- rpsA (M0M44_17955): 30S ribosomal protein S1 [K02945]
- rpsB (M0M44_08315): 30S ribosomal protein S2 [K02967]
- rpsC (M0M44_01935): 30S ribosomal protein S3 [K02982]
- rpsD (M0M44_01840): 30S ribosomal protein S4 [K02986]
- rpsE (M0M44_01880): 30S ribosomal protein S5 [K02988]
- rpsF (M0M44_14920): 30S ribosomal protein S6 [K02990]
- rpsG (M0M44_01980): 30S ribosomal protein S7 [K02992]
- rpsH (M0M44_01895): 30S ribosomal protein S8 [K02994]
- rpsI (M0M44_08320): 30S ribosomal protein S9 [K02996]
- rpsJ (M0M44_01970): 30S ribosomal protein S10 [K02946]
- rpsK (M0M44_01845): 30S ribosomal protein S11 [K02948]
- rpsL (M0M44_01985): 30S ribosomal protein S12 [K02950]
- rpsM (M0M44_01850): 30S ribosomal protein S13 [K02952]
- rpsN (M0M44_01900): 30S ribosomal protein S14 [K02954]
- rpsO (M0M44_07450): 30S ribosomal protein S15 [K02956]
- M0M44_06730: 30S ribosomal protein S16 [K02959]
- rpsQ (M0M44_01920): 30S ribosomal protein S17 [K02961]
- rpsR (M0M44_14925): 30S ribosomal protein S18 [K02963]
- rpsS (M0M44_01945): 30S ribosomal protein S19 [K02965]
- rpsT (M0M44_23135): 30S ribosomal protein S20 [K02968]
- rpsU (M0M44_10050): 30S ribosomal protein S21 [K02970]
- rplA (M0M44_10105): 50S ribosomal protein L1 [K02863]
- rplB (M0M44_01950): 50S ribosomal protein L2 [K02886]
- rplC (M0M44_01965): 50S ribosomal protein L3 [K02906]
- rplD (M0M44_01960): 50S ribosomal protein L4 [K02926]
- rplE (M0M44_01905): 50S ribosomal protein L5 [K02931]
- rplF (M0M44_01890): 50S ribosomal protein L6 [K02933]
- rplI (M0M44_14930): 50S ribosomal protein L9 [K02939]
- rplJ (M0M44_10110): 50S ribosomal protein L10 [K02864]
- rplK (M0M44_10100): 50S ribosomal protein L11 [K02867]
- rplL (M0M44_10115): 50S ribosomal protein L7/L12 [K02935]
- rplM (M0M44_08325): 50S ribosomal protein L13 [K02871]
- rplN (M0M44_01915): 50S ribosomal protein L14 [K02874]
- rplO (M0M44_01870): 50S ribosomal protein L15 [K02876]
- rplP (M0M44_01930): 50S ribosomal protein L16 [K02878]
- rplQ (M0M44_01830): 50S ribosomal protein L17 [K02879]
- rplR (M0M44_01885): 50S ribosomal protein L18 [K02881]
- rplS (M0M44_12415): 50S ribosomal protein L19 [K02884]
- rplT (M0M44_00140): 50S ribosomal protein L20 [K02887]
- rplU (M0M44_07925): 50S ribosomal protein L21 [K02888]
- rplV (M0M44_01940): 50S ribosomal protein L22 [K02890]
- rplW (M0M44_01955): 50S ribosomal protein L23 [K02892]
- rplX (M0M44_01910): 50S ribosomal protein L24 [K02895]
- M0M44_05880: 50S ribosomal protein L25/general stress protein Ctc [K02897]
- rpmA (M0M44_07930): 50S ribosomal protein L27 [K02899]
- rpmB (M0M44_23380): 50S ribosomal protein L28 [K02902]
- rpmC (M0M44_01925): 50S ribosomal protein L29 [K02904]
- rpmD (M0M44_01875): 50S ribosomal protein L30 [K02907]
- M0M44_00575: type B 50S ribosomal protein L31 [K02909]
- rpmF (M0M44_03440): 50S ribosomal protein L32 [K02911]
- rpmG (M0M44_23375): 50S ribosomal protein L33 [K02913]
- rpmH (M0M44_00520): 50S ribosomal protein L34 [K02914]
- rpmI (M0M44_00135): 50S ribosomal protein L35 [K02916]
- ykgO (M0M44_01855): type B 50S ribosomal protein L36 [K02919]
